IMP biosynthesis via de novo pathway in Pseudolactococcus insecticola

Class: Purine metabolism. Proteins placed by automatic annotation (unreviewed entries).

Sub-pathway: IMP from 5-formamido-1-(5-phospho-D-ribosyl)imidazole-4-carboxamide
Step 1 of 1: IMP cyclohydrolase (EC 3.5.4.10); phosphoribosylaminoimidazolecarboxamide formyltransferase (EC 2.1.2.3). Genes: purH (Hs20B_04900, A0A6A0B4I3)
  IMP + H2O = 5-formamido-1-(5-phospho-D-ribosyl)imidazole-4-carboxamide [RHEA:18445]
  (6R)-10-formyltetrahydrofolate + 5-amino-1-(5-phospho-beta-D-ribosyl)imidazole-4-carboxamide = 5-formamido-1-(5-phospho-D-ribosyl)imidazole-4-carboxamide + (6S)-5,6,7,8-tetrahydrofolate [RHEA:22192]

Sub-pathway: N(1)-(5-phospho-D-ribosyl)glycinamide from 5-phospho-alpha-D-ribose 1-diphosphate
Step 1 of 2: amidophosphoribosyltransferase (EC 2.4.2.14). Genes: purF (Hs20B_05440, A0A6A0B559)
  5-phospho-beta-D-ribosylamine + L-glutamate + diphosphate = 5-phospho-alpha-D-ribose 1-diphosphate + L-glutamine + H2O [RHEA:14905]
Step 2 of 2: phosphoribosylamine--glycine ligase (EC 6.3.4.13). Genes: purD (Hs20B_02910, A0A6A0B5D9)
  5-phospho-beta-D-ribosylamine + glycine + ATP = N(1)-(5-phospho-beta-D-ribosyl)glycinamide + ADP + phosphate + H(+) [RHEA:17453]

Sub-pathway: N(2)-formyl-N(1)-(5-phospho-D-ribosyl)glycinamide from N(1)-(5-phospho-D-ribosyl)glycinamide (10-formyl THF route)
Step 1 of 1: phosphoribosylglycinamide formyltransferase 1 (EC 2.1.2.2). Genes: purN (Hs20B_03540, A0A6A0B4K2)
  N(1)-(5-phospho-beta-D-ribosyl)glycinamide + (6R)-10-formyltetrahydrofolate = N(2)-formyl-N(1)-(5-phospho-beta-D-ribosyl)glycinamide + (6S)-5,6,7,8-tetrahydrofolate + H(+) [RHEA:15053]

Sub-pathway: 5-amino-1-(5-phospho-D-ribosyl)imidazole from N(2)-formyl-N(1)-(5-phospho-D-ribosyl)glycinamide
Step 2 of 2: phosphoribosylformylglycinamidine cyclo-ligase (EC 6.3.3.1). Genes: purM (Hs20B_03530, A0A6A0B5H7)
  2-formamido-N(1)-(5-O-phospho-beta-D-ribosyl)acetamidine + ATP = 5-amino-1-(5-phospho-beta-D-ribosyl)imidazole + ADP + phosphate + H(+) [RHEA:23032]

Sub-pathway: 5-amino-1-(5-phospho-D-ribosyl)imidazole-4-carboxylate from 5-amino-1-(5-phospho-D-ribosyl)imidazole (N5-CAIR route)
Step 1 of 2: 5-(carboxyamino)imidazole ribonucleotide synthase (EC 6.3.4.18). Genes: purK (Hs20B_02930, A0A6A0B5B4)
  5-amino-1-(5-phospho-beta-D-ribosyl)imidazole + hydrogencarbonate + ATP = 5-carboxyamino-1-(5-phospho-D-ribosyl)imidazole + ADP + phosphate + 2 H(+) [RHEA:19317]
Step 2 of 2: 5-(carboxyamino)imidazole ribonucleotide mutase (EC 5.4.99.18). Genes: purE (Hs20B_02920, A0A6A0B6E8)
  5-carboxyamino-1-(5-phospho-D-ribosyl)imidazole + H(+) = 5-amino-1-(5-phospho-D-ribosyl)imidazole-4-carboxylate [RHEA:13193]

Sub-pathway: 5-amino-1-(5-phospho-D-ribosyl)imidazole-4-carboxamide from 5-amino-1-(5-phospho-D-ribosyl)imidazole-4-carboxylate
Step 1 of 2: phosphoribosylaminoimidazolesuccinocarboxamide synthase (EC 6.3.2.6). Genes: purC (Hs20B_03150, A0A6A0B805)
  5-amino-1-(5-phospho-D-ribosyl)imidazole-4-carboxylate + L-aspartate + ATP = (2S)-2-[5-amino-1-(5-phospho-beta-D-ribosyl)imidazole-4-carboxamido]succinate + ADP + phosphate + 2 H(+) [RHEA:22628]
Step 2 of 2: adenylosuccinate lyase (EC 4.3.2.2). Genes: purB (Hs20B_02940, A0A6A0B4C7)
  N(6)-(1,2-dicarboxyethyl)-AMP = fumarate + AMP [RHEA:16853]
  (2S)-2-[5-amino-1-(5-phospho-beta-D-ribosyl)imidazole-4-carboxamido]succinate = 5-amino-1-(5-phospho-beta-D-ribosyl)imidazole-4-carboxamide + fumarate [RHEA:23920]
